Pathway: Phenylalanine metabolism - Brucella melitensis bv. 1 16M
KEGG pathway bme00360
Organism: Brucella melitensis bv. 1 16M (Prokaryotes > Bacteria > Alphaproteobacteria > Brucella)
The steps and any description are KEGG's general ones. This genome's genes are matched to them by orthology.
Class: Metabolism > Amino acid metabolism

[Reactions]
trans-Cinnamate => cis-3-(3-Carboxyethenyl)-3,5-cyclohexadiene-1,2-diol. trans-Cinnamate + Oxygen + NADH + H+ <=> cis-3-(3-Carboxyethenyl)-3,5-cyclohexadiene-1,2-diol + NAD+ (R06783, EC 1.14.12.19). Catalysed by 3-phenylpropionate/trans-cinnamate dioxygenase ferredoxin reductase component: BMEII0557.
5-Carboxy-2-pentenoyl-CoA => (3S)-3-Hydroxyadipyl-CoA. 5-Carboxy-2-pentenoyl-CoA + H2O <=> (3S)-3-Hydroxyadipyl-CoA (R06942, EC 4.2.1.17). Catalysed by enoyl-CoA hydratase: BMEI1945, BMEII0214, BMEII1021.
(3S)-3-Hydroxyadipyl-CoA => 3-Oxoadipyl-CoA. (3S)-3-Hydroxyadipyl-CoA + NAD+ <=> 3-Oxoadipyl-CoA + NADH + H+ (R06941, EC 1.1.1.157). Catalysed by 3-hydroxybutyryl-CoA dehydrogenase: BMEI0099, BMEII1020, BMEII0215.
Phenylpropanoate => cis-3-(Carboxy-ethyl)-3,5-cyclo-hexadiene-1,2-diol. Phenylpropanoate + Oxygen + NADH + H+ <=> cis-3-(Carboxy-ethyl)-3,5-cyclo-hexadiene-1,2-diol + NAD+ (R06782, EC 1.14.12.19). Catalysed by 3-phenylpropionate/trans-cinnamate dioxygenase ferredoxin reductase component: BMEII0557.
Phenylpyruvate <=> L-Phenylalanine. L-Phenylalanine + 2-Oxoglutarate <=> Phenylpyruvate + L-Glutamate (R00694, EC 2.6.1.1, 2.6.1.9). Catalysed by aspartate aminotransferase: BMEI0516; histidinol-phosphate aminotransferase: BMEI0080, BMEI1308, BMEI1309.
D-Phenylalanine => Phenylpyruvate. D-Phenylalanine + H2O + Quinone <=> Phenylpyruvate + Ammonia + Hydroquinone (R01374, EC 1.4.5.1). Catalysed by D-amino-acid dehydrogenase: BMEII0373.
D-Phenylalanine <=> Phenylpyruvate. D-Phenylalanine + 2-Oxoglutarate <=> Phenylpyruvate + D-Glutamate (R01582, EC 2.6.1.21). Catalysed by D-alanine transaminase: BMEII0363.
2-Phenylacetamide => Phenylacetic acid. 2-Phenylacetamide + H2O <=> Phenylacetic acid + Ammonia (R02540, EC 3.5.1.4). Catalysed by amidase: BMEII1134, BMEII0197.
